# Protein homeostasis > ubiquitin-proteasome system > membrane-associated protein degradation > ER-associated protein degradation (ERAD) > delivery to proteasome > ubiquitin shuttling factor (DSK2)

Organism: Aquilegia oxysepala
Source: MapMan bin assignment (PLAZA 5.0)

Genes assigned to this bin (2):
- Aqoxy5G01032
- Aqoxy6G01689

Identifier: 19.2.4.2.4.3
Parent bin: Protein homeostasis > ubiquitin-proteasome system > membrane-associated protein degradation > ER-associated protein degradation (ERAD) > delivery to proteasome
